# Nicotinate and nicotinamide metabolism - Acidipropionibacterium virtanenii
KEGG pathway acij00760
Organism: Acidipropionibacterium virtanenii (Prokaryotes > Bacteria > Actinomycetota > Acidipropionibacterium)
Projected from a reference pathway through KEGG orthologs, so not all of it need apply to this organism.
Class: Metabolism > Metabolism of cofactors and vitamins

## NAD biosynthesis, aspartate => quinolinate => NAD (module M00115, complete in this genome)
Step 1: L-Aspartate => Iminoaspartate. L-Aspartate + Oxygen <=> Iminoaspartate + Hydrogen peroxide (R00481, EC 1.4.3.16). Catalysed by L-aspartate oxidase: nadB (JS278_01883).
Step 2: Iminoaspartate => Quinolinate. Quinolinate + 2 H2O + Orthophosphate <=> Iminoaspartate + Glycerone phosphate (R04292, EC 2.5.1.72). Catalysed by quinolinate synthase: nadA (JS278_01882).
Step 3: Quinolinate => Nicotinate D-ribonucleotide. Nicotinate D-ribonucleotide + Diphosphate + CO2 <=> Quinolinate + 5-Phospho-alpha-D-ribose 1-diphosphate (R03348, EC 2.4.2.19). Catalysed by nicotinate-nucleotide pyrophosphorylase (carboxylating): nadC (JS278_01884).
Step 4: Nicotinate D-ribonucleotide <=> Deamino-NAD+. ATP + Nicotinate D-ribonucleotide <=> Diphosphate + Deamino-NAD+ (R03005, EC 2.7.7.18). Catalysed by nicotinate-nucleotide adenylyltransferase: nadD (JS278_01990).
Step 5: Deamino-NAD+ => NAD+. ATP + Deamino-NAD+ + Ammonia <=> AMP + Diphosphate + NAD+ (R00189, EC 6.3.1.5). Catalysed by NAD+ synthase: nadE_2 (JS278_01532). Alternatively: ATP + Deamino-NAD+ + L-Glutamine + H2O <=> AMP + Diphosphate + NAD+ + L-Glutamate (R00257, EC 6.3.5.1). Catalysed by NAD+ synthase (glutamine-hydrolysing): nadE_1 (JS278_00208).

## Further reactions
- Succinate semialdehyde => Succinate. Succinate semialdehyde + NAD+ + H2O <=> Succinate + NADH + H+ (R00713, EC 1.2.1.16). Catalysed by succinate-semialdehyde dehydrogenase / glutarate-semialdehyde dehydrogenase: gabD1 (JS278_00203), sad (JS278_03073), gabD2 (JS278_00160).
- Succinate semialdehyde => Succinate. Succinate semialdehyde + NADP+ + H2O <=> Succinate + NADPH + H+ (R00714, EC 1.2.1.16, 1.2.1.79). Catalysed by succinate-semialdehyde dehydrogenase / glutarate-semialdehyde dehydrogenase: gabD1, sad, gabD2.
- Nicotinate D-ribonucleotide <=> Nicotinate. Nicotinate D-ribonucleotide + Diphosphate + ADP + Orthophosphate <=> Nicotinate + 5-Phospho-alpha-D-ribose 1-diphosphate + ATP + H2O + H+ (R01724, EC 6.3.4.21). Catalysed by nicotinate phosphoribosyltransferase: pncB1 (JS278_01104).
- Nicotinate D-ribonucleotide => Nicotinate D-ribonucleoside. Nicotinate D-ribonucleotide + H2O <=> Nicotinate D-ribonucleoside + Orthophosphate (R03346, EC 3.1.3.5). Catalysed by 5'-nucleotidase: yhcR (JS278_00323), JS278_03107; 5'-nucleotidase: nagD (JS278_00862).
- Nicotinate D-ribonucleoside <=> Nicotinate. Nicotinate D-ribonucleoside + Orthophosphate <=> Nicotinate + alpha-D-Ribose 1-phosphate + H+ (R02295, EC 2.4.2.1). Catalysed by purine-nucleoside phosphorylase: punA (JS278_01068).
- Deamino-NAD+ => Nicotinate D-ribonucleotide. Deamino-NAD+ + H2O <=> AMP + Nicotinate D-ribonucleotide (R03004, EC 3.6.1.22). Catalysed by NAD+ diphosphatase: nudC_2 (JS278_01472).
- NAD+ => Nicotinamide D-ribonucleotide. NAD+ + H2O <=> AMP + Nicotinamide D-ribonucleotide (R00103, EC 3.6.1.22). Catalysed by NAD+ diphosphatase: nudC_2.
- Nicotinamide D-ribonucleotide <=> NAD+. ATP + Nicotinamide D-ribonucleotide <=> Diphosphate + NAD+ (R00137, EC 2.7.7.18). Catalysed by nicotinate-nucleotide adenylyltransferase: nadD.
- NAD+ => NADP+. ATP + NAD+ <=> ADP + NADP+ (R00104, EC 2.7.1.23). Catalysed by NAD+ kinase: ppnK (JS278_01393).
- NAD+ => Nicotinamide. NAD+ + Histone N6-acetyl-L-lysine + H2O <=> Nicotinamide + Histone-L-lysine + O-Acetyl-ADP-ribose + H+ (R10633, EC 2.3.1.286). Catalysed by NAD-dependent protein deacetylase/lipoamidase: cobB_1 (JS278_00550).
- NAD+ => Nicotinamide. NAD+ + Protein N6-acetyl-L-lysine + H2O <=> Nicotinamide + Protein lysine + O-Acetyl-ADP-ribose + H+ (R10634, EC 2.3.1.286). Catalysed by NAD-dependent protein deacetylase/lipoamidase: cobB_1.
- NAD+ <=> NADP+. NADPH + NAD+ + H+ <=> NADP+ + NADH + H+ (R13176, EC 7.1.1.1). Catalysed by proton-translocating NAD(P)+ transhydrogenase subunit alpha: pntA (JS278_02169); proton-translocating NAD(P)+ transhydrogenase subunit beta: pntB (JS278_02168).
- Nicotinamide D-ribonucleotide => Nicotinate D-ribonucleotide. Nicotinamide D-ribonucleotide + H2O <=> Nicotinate D-ribonucleotide + Ammonia (R02322, EC 3.5.1.42). Catalysed by nicotinamide-nucleotide amidase: cinA (JS278_01813).
- Nicotinamide D-ribonucleotide => Nicotinamide-beta-riboside. Nicotinamide D-ribonucleotide + H2O <=> Nicotinamide-beta-riboside + Orthophosphate (R02323, EC 3.1.3.5). Catalysed by 5'-nucleotidase: yhcR, JS278_03107; 5'-nucleotidase: nagD.
- Nicotinamide-beta-riboside <=> Nicotinamide. Nicotinamide-beta-riboside + Orthophosphate <=> Nicotinamide + alpha-D-Ribose 1-phosphate (R02294, EC 2.4.2.1). Catalysed by purine-nucleoside phosphorylase: punA.

## Modules complete in this genome
- NAD biosynthesis, aspartate => quinolinate => NAD (M00115)
